Organism: Muricoccus roseus. Proteins placed by automatic annotation (unreviewed entries).

Sub-pathway: phosphatidylethanolamine from CDP-diacylglycerol
Step 2 of 2: phosphatidylserine decarboxylase (EC 4.1.1.65). Genes: psd (SAMN02745194_04528, A0A1M6QWW2)
  a 1,2-diacyl-sn-glycero-3-phospho-L-serine + H(+) = a 1,2-diacyl-sn-glycero-3-phosphoethanolamine + CO2 [RHEA:20828]

Pathway: phosphatidylethanolamine biosynthesis (phospholipid metabolism) in Muricoccus roseus.
